UDP-N-acetyl-alpha-D-glucosamine biosynthesis in Petrotoga mobilis SJ95

Class: Nucleotide-sugar biosynthesis. Proteins placed by automatic annotation (unreviewed entries).

Sub-pathway: UDP-N-acetyl-alpha-D-glucosamine from N-acetyl-alpha-D-glucosamine 1-phosphate
Step 1 of 1: UDP-N-acetylglucosamine diphosphorylase (EC 2.7.7.23); glucosamine-1-phosphate N-acetyltransferase (EC 2.3.1.157). Genes: glmU (Pmob_1454, A9BIJ4)
  N-acetyl-alpha-D-glucosamine 1-phosphate + UTP + H(+) = UDP-N-acetyl-alpha-D-glucosamine + diphosphate [RHEA:13509]
  alpha-D-glucosamine 1-phosphate + acetyl-CoA = N-acetyl-alpha-D-glucosamine 1-phosphate + CoA + H(+) [RHEA:13725]
